IMP biosynthesis via salvage pathway in Glycine soja

Class: Purine metabolism. Proteins placed by automatic annotation (unreviewed entries).

Sub-pathway: IMP from AMP
Step 1 of 1: AMP deaminase (EC 3.5.4.6). Genes: D0Y65_022057 (A0A0B2Q0G4), D0Y65_006185 (A0A445L7L2), D0Y65_001245 (A0A445M1Z6)
  AMP + H2O + H(+) = IMP + NH4(+) [RHEA:14777]

Sub-pathway: IMP from hypoxanthine
Step 1 of 1: hypoxanthine phosphoribosyltransferase (EC 2.4.2.8). Genes: D0Y65_054380 (A0A0B2P7Q9), D0Y65_027786 (A0A0B2PEX3)
  IMP + diphosphate = hypoxanthine + 5-phospho-alpha-D-ribose 1-diphosphate [RHEA:17973]

Not placed at a step:
Other members. Genes: D0Y65_048292 (A0A445FSD4), D0Y65_035969 (A0A445HCD7), D0Y65_022057 (A0A445JLW0), D0Y65_006185 (A0A445L801)
